Solute transport > carrier-mediated transport > MFS superfamily > organic anion transporter (OATP)
Cucumis sativus, MapMan bin assignment (MapMan store resource 536)

Identifier: 24.2.2.12
Parent bin: Solute transport > carrier-mediated transport > MFS superfamily

Genes assigned to this bin (2):
- csav3_7g007270
- csav3_4g014620
